Organism: Homo sapiens

Components:
1. APBB1IP (Amyloid beta A4 precursor protein-binding family B member 1-interacting protein, UniProt Q7Z5R6)
2. PLEKHH1 (Pleckstrin homology domain-containing family H member 1, UniProt Q9ULM0)

hu.MAP: huMAP3_15238.1
Evidence: machine learning method evidence used in automatic assertion (ECO:0008004)

Complex: Predicted complex APBB1IP-PLEKHH1
Complex Portal accession: CPX-11599